Organism: Streptomyces apricus. Proteins placed by automatic annotation (unreviewed entries).

Sub-pathway: XMP from IMP
Step 1 of 1: IMP dehydrogenase (EC 1.1.1.205). Genes: guaB (FGF04_15825, A0A5B0B0E6)
  IMP + NAD(+) + H2O = XMP + NADH + H(+) [RHEA:11708]

Pathway: XMP biosynthesis via de novo pathway (purine metabolism) in Streptomyces apricus.
